Organism: Lactuca sativa
Source: MapMan bin assignment (PLAZA 5.0)

Genes assigned to this bin (1):
- Lsat_1_v5_gn_5_110080

MapMan bin: Nucleotide metabolism > pyrimidines > catabolism > beta-ureidopropionase (PYD3)
Identifier: 6.2.4.5
Parent bin: Nucleotide metabolism > pyrimidines > catabolism
